Heparan sulfate biosynthesis in Fistulifera solaris

Class: Glycan metabolism. Proteins placed by automatic annotation (unreviewed entries).

Member: protein xylosyltransferase (EC 2.4.2.26). Genes: FisN_28Hh014 (A0A1Z5KH39), FisN_16Lh285 (A0A1Z5KPI3), FisN_28Lh014 (A0A1Z5KSA0), FisN_16Hh285 (A0A1Z5KT74)
  L-seryl-[protein] + UDP-alpha-D-xylose = 3-O-(beta-D-xylosyl)-L-seryl-[protein] + UDP + H(+) [RHEA:50192]
